Starch and sucrose metabolism - Clostridium cochlearium
KEGG pathway ccoh00500
Organism: Clostridium cochlearium (Prokaryotes > Bacteria > Clostridia > Clostridium)
The steps and any description are KEGG's general ones. This genome's genes are matched to them by orthology.
Class: Metabolism > Carbohydrate metabolism

[Reactions]
D-Glucose 1-phosphate => UDP-glucose. UTP + D-Glucose 1-phosphate <=> Diphosphate + UDP-glucose (R00289, EC 2.7.7.9). Catalysed by UTP--glucose-1-phosphate uridylyltransferase: gtaB (SAMEA4530647_1937).
D-Glucose 1-phosphate <=> D-Glucose 6-phosphate (R08639, EC 5.4.2.2). Catalysed by phosphoglucomutase: pgcA (SAMEA4530647_0638); phosphomannomutase / phosphoglucomutase: algC (SAMEA4530647_0303).
D-Glucose => D-Glucose 6-phosphate. ATP + D-Glucose <=> ADP + D-Glucose 6-phosphate (R00299, EC 2.7.1.2). Catalysed by glucokinase: glcK (SAMEA4530647_0087).
D-Glucose 6-phosphate <=> D-Fructose 6-phosphate (R00771, EC 5.3.1.9). Catalysed by glucose-6-phosphate isomerase: pgi (SAMEA4530647_2093).
